FMN biosynthesis in Devosia soli

Class: Cofactor biosynthesis. Proteins placed by automatic annotation (unreviewed entries).

Sub-pathway: FMN from riboflavin (ATP route)
Step 1 of 1: riboflavin kinase (EC 2.7.1.26); FAD synthase (EC 2.7.7.2). Genes: GGR20_002847 (A0A7W6IP81)
  riboflavin + ATP = FMN + ADP + H(+) [RHEA:14357]
  FMN + ATP + H(+) = FAD + diphosphate [RHEA:17237]
